Organism: Rhodoplanes roseus. Proteins placed by automatic annotation (unreviewed entries).

Sub-pathway: 5-phospho-alpha-D-ribose 1-diphosphate from D-ribose 5-phosphate (route I)
Step 1 of 1: ribose-phosphate diphosphokinase (EC 2.7.6.1). Genes: prs (CH341_24285, A0A327KSD1)
  D-ribose 5-phosphate + ATP = 5-phospho-alpha-D-ribose 1-diphosphate + AMP + H(+) [RHEA:15609]

Sub-pathway: 5-phospho-alpha-D-ribose 1-diphosphate from D-ribose 5-phosphate (route II)
Step 3 of 3: ribose 1,5-bisphosphate phosphokinase (EC 2.7.4.23); thymidine phosphorylase (EC 2.4.2.4). Genes: phnN (CH341_17865, A0A327KV89)
  alpha-D-ribose 1,5-bisphosphate + ATP = 5-phospho-alpha-D-ribose 1-diphosphate + ADP [RHEA:20109]
  thymidine + phosphate = 2-deoxy-alpha-D-ribose 1-phosphate + thymine [RHEA:16037]

Pathway: 5-phospho-alpha-D-ribose 1-diphosphate biosynthesis (metabolic intermediate biosynthesis) in Rhodoplanes roseus.
